A KEGG organism pathway
Organism: Ceratosolen solmsi marchali (fig wasp) (Eukaryotes > Animals > Insects > Hymenoptera)
Genes are placed on KEGG's reference pathway by orthology. The organism may not use every step.

Reaction sequence 1 (genes listed for only part of it)
Step 1: UDP-glucose <=> UDP-glucuronate. UDP-glucose + H2O + 2 NAD+ <=> UDP-glucuronate + 2 NADH + 2 H+ (R00286, EC 1.1.1.22). Catalysed by UDPglucose 6-dehydrogenase: sgl (105367452).
Step 2: UDP-glucuronate <=> beta-D-Glucuronoside. UDP-glucuronate + ROH <=> UDP + beta-D-Glucuronoside (R01383, EC 2.4.1.17). Catalysed by glucuronosyltransferase: 105364075, 105360477, 105363514, 105362519.
Step 3: beta-D-Glucuronoside => D-Glucuronate. H2O + beta-D-Glucuronoside <=> D-Glucuronate + Alcohol (R01478, EC 3.2.1.31). Catalysed by beta-glucuronidase: 105359089, 105368938, 105368939.
Step 4: D-Glucuronate <=> L-Gulonate. L-Gulonate + NADP+ <=> D-Glucuronate + NADPH + H+ (R01481, EC 1.1.1.2). Catalysed by alcohol dehydrogenase (NADP+): 105364913, 105364672, 105366761, 105360869.
Step 5: L-Gulonate <=> 3-Dehydro-L-gulonate. L-Gulonate + NAD+ <=> 3-Dehydro-L-gulonate + NADH + H+ (R02640, EC 1.1.1.45). Catalysed by L-gulonate 3-dehydrogenase: Had1 (105360276).
Step 6: 3-Dehydro-L-gulonate <=> L-Xylulose. Reaction R01905. No gene is listed for this step.
Step 7: L-Xylulose <=> Xylitol. Xylitol + NADP+ <=> L-Xylulose + NADPH + H+ (R01904, EC 1.1.1.10). Catalysed by L-xylulose reductase: 105368211.
Step 8: Xylitol <=> D-Xylulose. Xylitol + NAD+ <=> D-Xylulose + NADH + H+ (R01896, EC 1.1.1.14). Catalysed by L-iditol 2-dehydrogenase: 105365848.
Step 9: D-Xylulose <=> D-Xylulose 5-phosphate. ATP + D-Xylulose <=> ADP + D-Xylulose 5-phosphate (R01639, EC 2.7.1.17). Catalysed by xylulokinase: 105367860.

Further reactions
  D-Glucose 1-phosphate => UDP-glucose. UTP + D-Glucose 1-phosphate <=> Diphosphate + UDP-glucose (R00289, EC 2.7.7.9). Catalysed by UTP--glucose-1-phosphate uridylyltransferase: UGP (105368191).
  D-Ribulose 5-phosphate <=> D-Xylulose 5-phosphate (R01529, EC 5.1.3.1). Catalysed by ribulose-phosphate 3-epimerase: Rpe (105361338).
  D-Ribulose <=> D-Ribulose 5-phosphate. ATP + D-Ribulose <=> ADP + D-Ribulose 5-phosphate (R01526, EC 2.7.1.47). Catalysed by D-ribulokinase: 105368850.

Name of this pathway: Pentose and glucuronate interconversions - Ceratosolen solmsi marchali (fig wasp)
KEGG pathway csol00040
Class: Metabolism > Carbohydrate metabolism

Modules complete in this genome
  Glucuronate pathway (uronate pathway) (M00014)
